Phytohormone action > gibberellin > biosynthesis > gibberellin 3-oxidase
Trifolium pratense, MapMan bin assignment (PLAZA 5.0)

Identifier: 11.6.1.6
Parent bin: Phytohormone action > gibberellin > biosynthesis

Genes assigned to this bin (1):
- TPR.G37162
